Organism: Ceratophyllum demersum
Source: MapMan bin assignment (PLAZA 5.0)

Genes assigned to this bin (2):
- CDE08G0555
- CDE08G1500

MapMan bin: RNA biosynthesis > RNA polymerase II-dependent transcription > transcription co-activation > TFIId complex > component HAF/TAF1
Identifier: 15.3.4.2.2
Parent bin: RNA biosynthesis > RNA polymerase II-dependent transcription > transcription co-activation > TFIId complex
